Organism: Citrus sinensis. PlantSEED functional roles with their genes and reactions; genes were assigned by protein similarity to curated Arabidopsis enzymes.

Acetyl-coenzyme A carboxyl transferase alpha chain (EC 6.4.1.2)
  genes: orange1.1g004120m
  ATP + Acetyl-CoA + H2CO3 <=> ADP + Phosphate + H+ + Malonyl-CoA
Acetyl-coenzyme A carboxyl transferase domain of homomeric ACCase (EC 6.4.1.2)
  genes: orange1.1g000086m
  ATP + Acetyl-CoA + H2CO3 <=> ADP + Phosphate + H+ + Malonyl-CoA
Biotin carboxyl carrier domain of homomeric Acetyl-CoA carboxylase
  genes: orange1.1g000086m
  ATP + Acetyl-CoA + H2CO3 <=> ADP + Phosphate + H+ + Malonyl-CoA
Biotin carboxyl carrier protein of acetyl-CoA carboxylase
  genes: orange1.1g023188m, orange1.1g021186m
  ATP + Acetyl-CoA + H2CO3 <=> ADP + Phosphate + H+ + Malonyl-CoA
Biotin carboxylase domain of homomeric ACCase (EC 6.3.4.14)
  genes: orange1.1g000086m
  ATP + Acetyl-CoA + H2CO3 <=> ADP + Phosphate + H+ + Malonyl-CoA
Biotin carboxylase of acetyl-CoA carboxylase (EC 6.3.4.14)
  genes: orange1.1g009323m
  ATP + Acetyl-CoA + H2CO3 <=> ADP + Phosphate + H+ + Malonyl-CoA

PlantSEED subsystem: Acetyl-CoA carboxylase complexes.
Class: Fatty acids
MetaCyc pathways covered: biotin-carboxyl carrier protein assembly